AGORA2 Photobacterium damselae subsp damselae CIP 102761: Glycerophospholipid metabolism (part 1 of 2)
Organism: Photobacterium damselae subsp damselae CIP 102761
183 reactions and 30 genes.
Reactions are grouped by the subsystem they have in other AGORA2 strains.

1. 14-methyl-hexa-decanoyl-ACP[acyl-carrier-protein] transferase (AIHPDCOATA), EC 2.3.1.180
   14-methyl-hexa-decanoyl-ACP + CoA <=> acyl carrier protein + fa12coa,Anteiso-C17:0 CoA Anteisoheptadecanoyl-CoA  (cytoplasm)
   Genes: VDA_RS03305
   MetaNetX MNXR53361

2. 2-methylbutanoyl-CoA[acyl-carrier-protein] transferase (2MBCOATA), EC 2.3.1.180
   2-methylbutanoyl-CoA(4-) + acyl carrier protein <=> 2-methylbutanoyl-ACP,2-methylbutyryl-ACP + CoA  (cytoplasm)
   Genes: VDA_RS03305
   MetaNetX MNXR53357

3. 12-methyl-tetra-decanoyl-ACP[acyl-carrier-protein] transferase (AIPDCOATA), EC 2.3.1.180
   12-methyl-tetra-decanoyl-ACP + CoA <=> acyl carrier protein + fa4coa,Anteiso-C15:0 CoA Anteisopentadecanoyl-CoA  (cytoplasm)
   Genes: VDA_RS03305
   MetaNetX MNXR53360

4. 2-methylpropionyl-CoA[acyl-carrier-protein] transferase (IBCOATA), EC 2.3.1.180
   acyl carrier protein + isobutyryl-CoA(4-) <=> 2-methylpropionyl-ACP,isobutyryl-ACP + CoA  (cytoplasm)
   Genes: VDA_RS03305
   MetaNetX MNXR53359

5. 14-methyl-pentadecanoyl-ACP[acyl-carrier-protein] transferase (IHDCOATA), EC 2.3.1.180
   14-methyl-pentadecanoyl-ACP + CoA <=> acyl carrier protein + fa6coa,Iso-C16:0 CoA Isohexadecanoyl-CoA  (cytoplasm)
   Genes: VDA_RS03305
   MetaNetX MNXR53365

6. 15-methyl-hexa-decanoyl-ACP[acyl-carrier-protein] transferase (IHPDCOATA), EC 2.3.1.180
   15-methyl-hexa-decanoyl-ACP + CoA <=> acyl carrier protein + fa11coa, Iso-C17:0 CoA Isoheptadecanoyl-CoA  (cytoplasm)
   Genes: VDA_RS03305
   MetaNetX MNXR53363

7. 13-methyl-tetra-decanoyl-ACP[acyl-carrier-protein] transferase (IPDCOATA), EC 2.3.1.180
   13-methyl-tetra-decanoyl-ACP + CoA <=> acyl carrier protein + fa3coa,Iso-C15:0 CoA Isopentadecanoyl-CoA  (cytoplasm)
   Genes: VDA_RS03305
   MetaNetX MNXR53362

8. 12-methyl-tridecanoyl-ACP[acyl-carrier-protein] transferase (ITDCOATA), EC 2.3.1.180
   12-methyl-tridecanoyl-ACP + CoA <=> acyl carrier protein + fa1coa,Iso-C14:0 CoA Isotetradecanoyl-CoA  (cytoplasm)
   Genes: VDA_RS03305
   MetaNetX MNXR53364

9. 3-methylbutanoyl-CoA[acyl-carrier-protein] transferase (IVCOATA), EC 2.3.1.180
   acyl carrier protein + Isovaleryl-CoA <=> 3-methylbutanoyl-ACP,isovaleryl-ACP + CoA  (cytoplasm)
   Genes: VDA_RS03305
   MetaNetX MNXR53358

10. hexadecanoyl-ACP[acyl-carrier-protein] transferase (PMTCOATA), EC 2.3.1.180
   CoA + Palmitoyl-ACP (n-C16:0ACP) <=> acyl carrier protein + Palmitoyl-CoA (n-C16:0CoA)  (cytoplasm)
   Genes: VDA_RS03305
   MetaNetX MNXR78083

11. stearyl-ACP[acyl-carrier-protein] transferase (STCOATA), EC 2.3.1.180
   CoA + Octadecanoyl-ACP (n-C18:0ACP) <=> acyl carrier protein + Stearoyl-CoA (n-C18:0CoA)  (cytoplasm)
   Genes: VDA_RS03305
   MetaNetX MNXR53368

12. tetradecanoyl-ACP[acyl-carrier-protein] transferase (TDCOATA), EC 2.3.1.180
   CoA + Myristoyl-ACP (n-C14:0ACP) <=> acyl carrier protein + Tetradecanoyl-CoA (n-C14:0CoA)  (cytoplasm)
   Genes: VDA_RS03305
   MetaNetX MNXR53366

13. myristoyl-1-acylglycerol-3-phosphate O-acyltransferase (ACOAAGPAT140), EC 2.3.1.51
   1-tetradecanoyl-sn-glycerol 3-phosphate + Tetradecanoyl-CoA (n-C14:0CoA) => CoA + 1,2-ditetradecanoyl-sn-glycerol 3-phosphate  (cytoplasm)
   Genes: VDA_RS15985 or VDA_RS02670 or VDA_RS07135 or VDA_RS11065
   MetaNetX MNXR94333

14. CDP-diacylglycerol synthetase (n-C14:0) (DASYN140), EC 2.7.7.41
   CTP + H+ + 1,2-ditetradecanoyl-sn-glycerol 3-phosphate => CDP-1,2-ditetradecanoylglycerol + Diphosphate  (cytoplasm)
   Genes: VDA_RS01300
   MetaNetX MNXR82152

15. Phosphatidylglycerol synthase (n-C14:0) (PGSA140), EC 2.7.8.5
   CDP-1,2-ditetradecanoylglycerol + Glycerol 3-phosphate => CMP + H+ + Phosphatidylglycerophosphate (ditetradecanoyl, n-C14:0)  (cytoplasm)
   Genes: VDA_RS07020
   MetaNetX MNXR69693

16. phosphatidylglycerol phosphate phosphatase (n-C14:0) (PGPP140), EC 3.1.3.27
   H2O + Phosphatidylglycerophosphate (ditetradecanoyl, n-C14:0) => Phosphatidylglycerol (ditetradecanoyl, n-C14:0) + phosphate  (cytoplasm)
   Genes: VDA_RS09470 or VDA_RS06335
   MetaNetX MNXR94243

17. myristoyl-cardiolipin synthase (CLPNS140), EC 2.7.8.-
   2 Phosphatidylglycerol (ditetradecanoyl, n-C14:0) <=> cardiolipin (tetratetradecanoyl, n-C14:0) + Glycerol  (cytoplasm)
   Genes: VDA_RS16060 or VDA_RS07795
   MetaNetX MNXR94338

18. palmitoyl-cardiolipin synthase (CLPNS160), EC 2.7.8.-
   2 Phosphatidylglycerol (dihexadecanoyl, n-C16:0) <=> cardiolipin (tetrahexadecanoyl, n-C16:0) + Glycerol  (cytoplasm)
   Genes: VDA_RS07795 or VDA_RS16060
   MetaNetX MNXR80553

19. stearoyl-cardiolipin synthase (CLPNS180), EC 2.7.8.-
   2 Phosphatidylglycerol (dioctadecanoyl, n-C18:0) <=> cardiolipin (tetraoctadecanoyl, n-C18:0) + Glycerol  (cytoplasm)
   Genes: VDA_RS16060 or VDA_RS07795
   MetaNetX MNXR80555

20. anteisopentadecanoyl-cardiolipin synthase (CLPNSAI15), EC 2.7.8.-
   2 Phosphatidylglycerol (12-methyl-tetradecanoyl, anteiso-C15) <=> cardiolipin (12-methyl-tetradecanoyl, anteiso-C15) + Glycerol  (cytoplasm)
   Genes: VDA_RS07795 or VDA_RS16060
   MetaNetX MNXR80560

21. anteisoheptadecanoyl-cardiolipin synthase (CLPNSAI17), EC 2.7.8.-
   2 Phosphatidylglycerol (14-methyl-hexadecanoyl, anteiso-C17) <=> cardiolipin (14-methyl-hexadecanoyl, anteiso-C17) + Glycerol  (cytoplasm)
   Genes: VDA_RS16060 or VDA_RS07795
   MetaNetX MNXR80557

22. isotetradecanoyl-cardiolipin synthase (CLPNSI14), EC 2.7.8.-
   2 Phosphatidylglycerol (12-methyltridecanoyl, iso-C14) <=> cardiolipin (12-methyl-tridecanoyl, iso-C14) + Glycerol  (cytoplasm)
   Genes: VDA_RS07795 or VDA_RS16060
   MetaNetX MNXR80558

23. isopentadecanoyl-cardiolipin synthase (CLPNSI15), EC 2.7.8.-
   2 Phosphatidylglycerol (13-methyltetradecanoyl, iso-C15) <=> cardiolipin (13-methyl-tetradecanoyl, iso-C15) + Glycerol  (cytoplasm)
   Genes: VDA_RS07795 or VDA_RS16060
   MetaNetX MNXR80559

24. isohexadecanoyl-cardiolipin synthase (CLPNSI16), EC 2.7.8.-
   2 Phosphatidylglycerol (14-methylpentadecanoyl, iso-C16) <=> cardiolipin (14-methyl-pentadecanoyl, iso-C16) + Glycerol  (cytoplasm)
   Genes: VDA_RS16060 or VDA_RS07795
   MetaNetX MNXR80561

25. isoheptadecanoyl-cardiolipin synthase (CLPNSI17), EC 2.7.8.-
   2 Phosphatidylglycerol (15-methyl-hexadecanoyl, iso-C17) <=> cardiolipin (15-methyl-hexadecanoyl, iso-C17) + Glycerol  (cytoplasm)
   Genes: VDA_RS07795 or VDA_RS16060
   MetaNetX MNXR80556

26. Glycerol dehydrogenase (GLYCDx), EC 1.1.1.6
   Glycerol + NAD+ => glycerone + H+ + NADH  (cytoplasm)
   Genes: VDA_RS10405
   MetaNetX MNXR69172

27. Glycerol Kinase (GLYK), EC 2.7.1.30
   ATP + Glycerol => ADP + Glycerol 3-phosphate + H+  (cytoplasm)
   Genes: VDA_RS13915
   Rhea 21647; KEGG R00847; MetaNetX MNXR100348

28. glycerol-3-phosphate acyltransferase (C12:0) (G3PAT120), EC 2.3.1.15
   Dodecanoyl-ACP (n-C12:0ACP) + Glycerol 3-phosphate => 1-acyl-sn-glycerol 3-phosphate(2-) + acyl carrier protein  (cytoplasm)
   Genes: VDA_RS13555 or (VDA_RS11170 and VDA_RS03295)
   MetaNetX MNXR55513

29. 1-tetradecanoyl-sn-glycerol 3-phosphate O-acyltransferase (n-C12:0) (AGPAT120), EC 2.3.1.51
   1-acyl-sn-glycerol 3-phosphate(2-) + Dodecanoyl-ACP (n-C12:0ACP) => acyl carrier protein + 1,2-didodecanoyl-sn-glycerol 3-phosphate  (cytoplasm)
   Genes: VDA_RS11065 or VDA_RS07135 or VDA_RS02670 or VDA_RS15985
   MetaNetX MNXR68311

30. CDP-diacylglycerol synthetase (n-C12:0) (DASYN120), EC 2.7.7.41
   CTP + H+ + 1,2-didodecanoyl-sn-glycerol 3-phosphate => CDP-1,2-didodecanoylglycerol + Diphosphate  (cytoplasm)
   Genes: VDA_RS01300
   MetaNetX MNXR68647

31. Phosphatidylglycerol synthase (n-C12:0) (PGSA120), EC 2.7.8.5
   CDP-1,2-didodecanoylglycerol + Glycerol 3-phosphate => CMP + H+ + Phosphatidylglycerophosphate (didodecanoyl, n-C12:0)  (cytoplasm)
   Genes: VDA_RS07020
   MetaNetX MNXR69692

32. phosphatidylglycerol phosphate phosphatase (n-C14:0) (PGPP120), EC 3.1.3.27
   H2O + Phosphatidylglycerophosphate (didodecanoyl, n-C12:0) => Phosphatidylglycerol (didodecanoyl, n-C12:0) + phosphate  (cytoplasm)
   Genes: VDA_RS09470 or VDA_RS06335
   MetaNetX MNXR69680

33. Phosphatidylserine syntase (n-C12:0) (PSSA120), EC 2.7.8.8
   CDP-1,2-didodecanoylglycerol + L-serine => CMP + H+ + phosphatidylserine (didodecanoyl, n-C12:0)  (cytoplasm)
   Genes: VDA_RS12170
   MetaNetX MNXR69812

34. Phosphatidylserine decarboxylase (n-C12:0) (PSD120), EC 4.1.1.65
   H+ + phosphatidylserine (didodecanoyl, n-C12:0) => CO2 + phosphatidylethanolamine (didodecanoyl, n-C12:0)  (cytoplasm)
   Genes: VDA_RS12835 or VDA_RS11800
   MetaNetX MNXR84034

35. Lysophospholipase L1 (2-acylglycerophosphotidate, n-C12:0) (LPLIPAL1A120), EC 3.1.1.5
   1-acyl-sn-glycerol 3-phosphate(2-) + H2O => laurate + Glycerol 3-phosphate + H+  (cytoplasm)
   Genes: VDA_RS13430 or VDA_RS15405
   MetaNetX MNXR3269

36. glycerol-3-phosphate acyltransferase (C14:0) (G3PAT140), EC 2.3.1.15
   Glycerol 3-phosphate + Myristoyl-ACP (n-C14:0ACP) => 1-tetradecanoyl-sn-glycerol 3-phosphate + acyl carrier protein  (cytoplasm)
   Genes: VDA_RS13555 or (VDA_RS11170 and VDA_RS03295)
   MetaNetX MNXR69065

37. 1-tetradecanoyl-sn-glycerol 3-phosphate O-acyltransferase (n-C14:0) (AGPAT140), EC 2.3.1.51
   1-tetradecanoyl-sn-glycerol 3-phosphate + Myristoyl-ACP (n-C14:0ACP) => acyl carrier protein + 1,2-ditetradecanoyl-sn-glycerol 3-phosphate  (cytoplasm)
   Genes: VDA_RS11065 or VDA_RS07135 or VDA_RS15985 or VDA_RS02670
   MetaNetX MNXR81582

38. Lysophospholipase L1 (2-acylglycerophosphotidate, n-C14:0) (LPLIPAL1A140), EC 3.1.1.5
   1-tetradecanoyl-sn-glycerol 3-phosphate + H2O => Glycerol 3-phosphate + H+ + tetradecanoate (n-C14:0)  (cytoplasm)
   Genes: VDA_RS13430 or VDA_RS15405
   MetaNetX MNXR3270

39. glycerol-3-phosphate acyltransferase (C14:1) (G3PAT141), EC 2.3.1.15
   Glycerol 3-phosphate + cis-tetradec-7-enoyl-[acyl-carrier protein] (n-C14:1) => 1-tetradec-7-enoyl-sn-glycerol 3-phosphate + acyl carrier protein  (cytoplasm)
   Genes: VDA_RS13555 or (VDA_RS03295 and VDA_RS11170)
   MetaNetX MNXR69066

40. 1-tetradec-7-enoyl-sn-glycerol 3-phosphate O-acyltransferase (n-C14:1) (AGPAT141), EC 2.3.1.51
   1-tetradec-7-enoyl-sn-glycerol 3-phosphate + cis-tetradec-7-enoyl-[acyl-carrier protein] (n-C14:1) => acyl carrier protein + 1,2-ditetradec-7-enoyl-sn-glycerol 3-phosphate  (cytoplasm)
   Genes: VDA_RS11065 or VDA_RS07135 or VDA_RS02670 or VDA_RS15985
   MetaNetX MNXR68313

41. CDP-diacylglycerol synthetase (n-C14:1) (DASYN141), EC 2.7.7.41
   CTP + H+ + 1,2-ditetradec-7-enoyl-sn-glycerol 3-phosphate => CDP-1,2-ditetradec-7-enoylglycerol + Diphosphate  (cytoplasm)
   Genes: VDA_RS01300
   MetaNetX MNXR68649

42. Phosphatidylglycerol synthase (n-C14:1) (PGSA141), EC 2.7.8.5
   CDP-1,2-ditetradec-7-enoylglycerol + Glycerol 3-phosphate => CMP + H+ + Phosphatidylglycerophosphate (ditetradec-7-enoyl, n-C14:1)  (cytoplasm)
   Genes: VDA_RS07020
   MetaNetX MNXR69694

43. phosphatidylglycerol phosphate phosphatase (n-C14:1) (PGPP141), EC 3.1.3.27
   H2O + Phosphatidylglycerophosphate (ditetradec-7-enoyl, n-C14:1) => Phosphatidylglycerol (ditetradec-7-enoyl, n-C14:1) + phosphate  (cytoplasm)
   Genes: VDA_RS09470 or VDA_RS06335
   MetaNetX MNXR94244

44. Phosphatidylserine syntase (n-C14:1) (PSSA141), EC 2.7.8.8
   CDP-1,2-ditetradec-7-enoylglycerol + L-serine => CMP + H+ + phosphatidylserine (ditetradec-7-enoyl, n-C14:1)  (cytoplasm)
   Genes: VDA_RS12170
   MetaNetX MNXR69814

45. Phosphatidylserine decarboxylase (n-C14:1) (PSD141), EC 4.1.1.65
   H+ + phosphatidylserine (ditetradec-7-enoyl, n-C14:1) => CO2 + phosphatidylethanolamine (ditetradec-7-enoyl, n-C14:1)  (cytoplasm)
   Genes: VDA_RS11800 or VDA_RS12835
   MetaNetX MNXR94266

46. Lysophospholipase L1 (2-acylglycerophosphotidate, n-C14:1) (LPLIPAL1A141), EC 3.1.1.5
   1-tetradec-7-enoyl-sn-glycerol 3-phosphate + H2O => Glycerol 3-phosphate + H+ + tetradecenoate (n-C14:1)  (cytoplasm)
   Genes: VDA_RS15405 or VDA_RS13430
   MetaNetX MNXR69333

47. glycerol-3-phosphate acyltransferase (C16:0) (G3PAT160), EC 2.3.1.15
   Glycerol 3-phosphate + Palmitoyl-ACP (n-C16:0ACP) => 1-hexadecanoyl-sn-glycerol 3-phosphate + acyl carrier protein  (cytoplasm)
   Genes: VDA_RS13555 or (VDA_RS11170 and VDA_RS03295)
   MetaNetX MNXR69067

48. palmitoyl-1-acylglycerol-3-phosphate O-acyltransferase (ACOAAGPAT160), EC 2.3.1.51
   1-hexadecanoyl-sn-glycerol 3-phosphate + Palmitoyl-CoA (n-C16:0CoA) => CoA + 1,2-dihexadecanoyl-sn-glycerol 3-phosphate  (cytoplasm)
   Genes: VDA_RS11065 or VDA_RS07135 or VDA_RS02670 or VDA_RS15985
   MetaNetX MNXR94332

49. CDP-diacylglycerol synthetase (n-C16:0) (DASYN160), EC 2.7.7.41
   CTP + H+ + 1,2-dihexadecanoyl-sn-glycerol 3-phosphate => CDP-1,2-dihexadecanoylglycerol + Diphosphate  (cytoplasm)
   Genes: VDA_RS01300
   MetaNetX MNXR82153

50. Phosphatidylglycerol synthase (n-C16:0) (PGSA160), EC 2.7.8.5
   CDP-1,2-dihexadecanoylglycerol + Glycerol 3-phosphate => CMP + H+ + Phosphatidylglycerophosphate (dihexadecanoyl, n-C16:0)  (cytoplasm)
   Genes: VDA_RS07020
   MetaNetX MNXR69695

51. phosphatidylglycerol phosphate phosphatase (n-C16:0) (PGPP160), EC 3.1.3.27
   H2O + Phosphatidylglycerophosphate (dihexadecanoyl, n-C16:0) => Phosphatidylglycerol (dihexadecanoyl, n-C16:0) + phosphate  (cytoplasm)
   Genes: VDA_RS09470 or VDA_RS06335
   MetaNetX MNXR69683

52. Phosphatidylserine syntase (n-C16:0) (PSSA160), EC 2.7.8.8
   CDP-1,2-dihexadecanoylglycerol + L-serine => CMP + H+ + phosphatidylserine (dihexadecanoyl, n-C16:0)  (cytoplasm)
   Genes: VDA_RS12170
   MetaNetX MNXR69815

53. Phosphatidylserine decarboxylase (n-C16:0) (PSD160), EC 4.1.1.65
   H+ + phosphatidylserine (dihexadecanoyl, n-C16:0) => CO2 + phosphatidylethanolamine (dihexadecanoyl, n-C16:0)  (cytoplasm)
   Genes: VDA_RS12835 or VDA_RS11800
   MetaNetX MNXR69804

54. 1-hexadecanoyl-sn-glycerol 3-phosphate O-acyltransferase (n-C16:0) (AGPAT160), EC 2.3.1.51
   1-hexadecanoyl-sn-glycerol 3-phosphate + Palmitoyl-ACP (n-C16:0ACP) => acyl carrier protein + 1,2-dihexadecanoyl-sn-glycerol 3-phosphate  (cytoplasm)
   Genes: VDA_RS07135 or VDA_RS11065 or VDA_RS15985 or VDA_RS02670
   MetaNetX MNXR81583

55. Lysophospholipase L1 (2-acylglycerophosphotidate, n-C16:0) (LPLIPAL1A160), EC 3.1.1.5
   1-hexadecanoyl-sn-glycerol 3-phosphate + H2O => Glycerol 3-phosphate + H+ + Hexadecanoate (n-C16:0)  (cytoplasm)
   Genes: VDA_RS15405 or VDA_RS13430
   MetaNetX MNXR69334

56. glycerol-3-phosphate acyltransferase (C16:1) (G3PAT161), EC 2.3.1.15
   Glycerol 3-phosphate + cis-hexadec-9-enoyl-[acyl-carrier protein] (n-C16:1) => 1-hexadec-9-enoyl-sn-glycerol 3-phosphate + acyl carrier protein  (cytoplasm)
   Genes: VDA_RS13555 or (VDA_RS11170 and VDA_RS03295)
   MetaNetX MNXR82925

57. 1-hexadec-7-enoyl-sn-glycerol 3-phosphate O-acyltransferase (n-C16:1) (AGPAT161), EC 2.3.1.51
   1-hexadec-9-enoyl-sn-glycerol 3-phosphate + cis-hexadec-9-enoyl-[acyl-carrier protein] (n-C16:1) => acyl carrier protein + 1,2-dihexadec-9-enoyl-sn-glycerol 3-phosphate  (cytoplasm)
   Genes: VDA_RS15985 or VDA_RS02670 or VDA_RS11065 or VDA_RS07135
   MetaNetX MNXR81585

58. CDP-diacylglycerol synthetase (n-C16:1) (DASYN161), EC 2.7.7.41
   CTP + H+ + 1,2-dihexadec-9-enoyl-sn-glycerol 3-phosphate => CDP-1,2-dihexadec-9-enoylglycerol + Diphosphate  (cytoplasm)
   Genes: VDA_RS01300
   MetaNetX MNXR68652

59. Phosphatidylglycerol synthase (n-C16:1) (PGSA161), EC 2.7.8.5
   CDP-1,2-dihexadec-9-enoylglycerol + Glycerol 3-phosphate => CMP + H+ + Phosphatidylglycerophosphate (dihexadec-9-enoyl, n-C16:1)  (cytoplasm)
   Genes: VDA_RS07020
   MetaNetX MNXR69697

60. phosphatidylglycerol phosphate phosphatase (n-C16:1) (PGPP161), EC 3.1.3.27
   H2O + Phosphatidylglycerophosphate (dihexadec-9-enoyl, n-C16:1) => Phosphatidylglycerol (dihexadec-9-enoyl, n-C16:1) + phosphate  (cytoplasm)
   Genes: VDA_RS09470 or VDA_RS06335
   MetaNetX MNXR69685

61. Phosphatidylserine syntase (n-C16:1) (PSSA161), EC 2.7.8.8
   CDP-1,2-dihexadec-9-enoylglycerol + L-serine => CMP + H+ + phosphatidylserine (dihexadec-9-enoyl, n-C16:1)  (cytoplasm)
   Genes: VDA_RS12170
   MetaNetX MNXR69816

62. Phosphatidylserine decarboxylase (n-C16:1) (PSD161), EC 4.1.1.65
   H+ + phosphatidylserine (dihexadec-9-enoyl, n-C16:1) => CO2 + phosphatidylethanolamine (dihexadec-9enoyl, n-C16:1)  (cytoplasm)
   Genes: VDA_RS11800 or VDA_RS12835
   MetaNetX MNXR84036

63. Lysophospholipase L1 (2-acylglycerophosphotidate, n-C16:1) (LPLIPAL1A161), EC 3.1.1.5
   1-hexadec-9-enoyl-sn-glycerol 3-phosphate + H2O => Glycerol 3-phosphate + H+ + Hexadecenoate (n-C16:1)  (cytoplasm)
   Genes: VDA_RS13430 or VDA_RS15405
   MetaNetX MNXR80380

64. glycerol-3-phosphate acyltransferase (C18:0) (G3PAT180), EC 2.3.1.15
   Glycerol 3-phosphate + Octadecanoyl-ACP (n-C18:0ACP) => 1-octadecanoyl-sn-glycerol 3-phosphate + acyl carrier protein  (cytoplasm)
   Genes: VDA_RS13555 or (VDA_RS11170 and VDA_RS03295)
   MetaNetX MNXR82926

65. stearoyl-1-acylglycerol-3-phosphate O-acyltransferase (ACOAAGPAT180), EC 2.3.1.51
   1-octadecanoyl-sn-glycerol 3-phosphate + Stearoyl-CoA (n-C18:0CoA) => CoA + 1,2-dioctadecanoyl-sn-glycerol 3-phosphate  (cytoplasm)
   Genes: VDA_RS02670 or VDA_RS15985 or VDA_RS11065 or VDA_RS07135
   MetaNetX MNXR94334

66. CDP-diacylglycerol synthetase (n-C18:0) (DASYN180), EC 2.7.7.41
   CTP + H+ + 1,2-dioctadecanoyl-sn-glycerol 3-phosphate => CDP-1,2-dioctadecanoylglycerol + Diphosphate  (cytoplasm)
   Genes: VDA_RS01300
   MetaNetX MNXR82154

67. Phosphatidylglycerol synthase (n-C18:0) (PGSA180), EC 2.7.8.5
   CDP-1,2-dioctadecanoylglycerol + Glycerol 3-phosphate => CMP + H+ + Phosphatidylglycerophosphate (dioctadecanoyl, n-C18:0)  (cytoplasm)
   Genes: VDA_RS07020
   MetaNetX MNXR69698

68. phosphatidylglycerol phosphate phosphatase (n-C18:0) (PGPP180), EC 3.1.3.27
   H2O + Phosphatidylglycerophosphate (dioctadecanoyl, n-C18:0) => Phosphatidylglycerol (dioctadecanoyl, n-C18:0) + phosphate  (cytoplasm)
   Genes: VDA_RS09470 or VDA_RS06335
   MetaNetX MNXR69686

69. Phosphatidylserine syntase (n-C18:0) (PSSA180), EC 2.7.8.8
   CDP-1,2-dioctadecanoylglycerol + L-serine => CMP + H+ + phosphatidylserine (dioctadecanoyl, n-C18:0)  (cytoplasm)
   Genes: VDA_RS12170
   MetaNetX MNXR69817

70. Phosphatidylserine decarboxylase (n-C18:0) (PSD180), EC 4.1.1.65
   H+ + phosphatidylserine (dioctadecanoyl, n-C18:0) => CO2 + phosphatidylethanolamine (dioctadecanoyl, n-C18:0)  (cytoplasm)
   Genes: VDA_RS11800 or VDA_RS12835
   MetaNetX MNXR69806

71. 1-octadecanoyl-sn-glycerol 3-phosphate O-acyltransferase (n-C18:0) (AGPAT180), EC 2.3.1.51
   1-octadecanoyl-sn-glycerol 3-phosphate + Octadecanoyl-ACP (n-C18:0ACP) => acyl carrier protein + 1,2-dioctadecanoyl-sn-glycerol 3-phosphate  (cytoplasm)
   Genes: VDA_RS15985 or VDA_RS02670 or VDA_RS11065 or VDA_RS07135
   MetaNetX MNXR81586

72. Lysophospholipase L1 (2-acylglycerophosphotidate, n-C18:0) (LPLIPAL1A180), EC 3.1.1.5
   1-octadecanoyl-sn-glycerol 3-phosphate + H2O => Glycerol 3-phosphate + H+ + octadecanoate (n-C18:0)  (cytoplasm)
   Genes: VDA_RS13430 or VDA_RS15405
   MetaNetX MNXR69336

73. glycerol-3-phosphate acyltransferase (C18:1) (G3PAT181), EC 2.3.1.15
   Glycerol 3-phosphate + cis-octadec-11-enoyl-[acyl-carrier protein] (n-C18:1) => 1-octadec-11-enoyl-sn-glycerol 3-phosphate + acyl carrier protein  (cytoplasm)
   Genes: VDA_RS13555 or (VDA_RS03295 and VDA_RS11170)
   MetaNetX MNXR82928

74. 1-octadec-7-enoyl-sn-glycerol 3-phosphate O-acyltransferase (n-C18:1) (AGPAT181), EC 2.3.1.51
   1-octadec-11-enoyl-sn-glycerol 3-phosphate + cis-octadec-11-enoyl-[acyl-carrier protein] (n-C18:1) => acyl carrier protein + 1,2-dioctadec-11-enoyl-sn-glycerol 3-phosphate  (cytoplasm)
   Genes: VDA_RS15985 or VDA_RS02670 or VDA_RS07135 or VDA_RS11065
   MetaNetX MNXR81588

75. CDP-diacylglycerol synthetase (n-C18:1) (DASYN181), EC 2.7.7.41
   CTP + H+ + 1,2-dioctadec-11-enoyl-sn-glycerol 3-phosphate => CDP-1,2-dioctadec-11-enoylglycerol + Diphosphate  (cytoplasm)
   Genes: VDA_RS01300
   MetaNetX MNXR68654

76. Phosphatidylglycerol synthase (n-C18:1) (PGSA181), EC 2.7.8.5
   CDP-1,2-dioctadec-11-enoylglycerol + Glycerol 3-phosphate => CMP + H+ + Phosphatidylglycerophosphate (dioctadec-11-enoyl, n-C18:1)  (cytoplasm)
   Genes: VDA_RS07020
   MetaNetX MNXR69699

77. phosphatidylglycerol phosphate phosphatase (n-C18:1) (PGPP181), EC 3.1.3.27
   H2O + Phosphatidylglycerophosphate (dioctadec-11-enoyl, n-C18:1) => Phosphatidylglycerol (dioctadec-11-enoyl, n-C18:1) + phosphate  (cytoplasm)
   Genes: VDA_RS09470 or VDA_RS06335
   MetaNetX MNXR69687

78. Phosphatidylserine syntase (n-C18:1) (PSSA181), EC 2.7.8.8
   CDP-1,2-dioctadec-11-enoylglycerol + L-serine => CMP + H+ + phosphatidylserine (dioctadec-11-enoyl, n-C18:1)  (cytoplasm)
   Genes: VDA_RS12170
   MetaNetX MNXR69818

79. Phosphatidylserine decarboxylase (n-C18:1) (PSD181), EC 4.1.1.65
   H+ + phosphatidylserine (dioctadec-11-enoyl, n-C18:1) => CO2 + phosphatidylethanolamine (dioctadec-11-enoyl, n-C18:1)  (cytoplasm)
   Genes: VDA_RS11800 or VDA_RS12835
   MetaNetX MNXR69807

80. Lysophospholipase L1 (2-acylglycerophosphotidate, n-C18:1) (LPLIPAL1A181), EC 3.1.1.5
   1-octadec-11-enoyl-sn-glycerol 3-phosphate + H2O => Glycerol 3-phosphate + H+ + octadecenoate (n-C18:1)  (cytoplasm)
   Genes: VDA_RS15405 or VDA_RS13430
   MetaNetX MNXR69337

81. anteisopentadecanoyl-glycerol-3-phosphate O-acyltransferase (G3PATAI15), EC 2.3.1.15
   fa4coa,Anteiso-C15:0 CoA Anteisopentadecanoyl-CoA + Glycerol 3-phosphate + H+ => 1-anteisopentadecanoyl-sn-glycerol 3-phosphate (12-methyl-tetradecanoyl, anteiso-C15) + CoA  (cytoplasm)
   Genes: VDA_RS13555 or (VDA_RS11170 and VDA_RS03295)
   MetaNetX MNXR28666

82. anteisopentadecanoyl-1-acylglycerol-3-phosphate O-acyltransferase (ACOAAGPATAI15), EC 2.3.1.51
   1-anteisopentadecanoyl-sn-glycerol 3-phosphate (12-methyl-tetradecanoyl, anteiso-C15) + fa4coa,Anteiso-C15:0 CoA Anteisopentadecanoyl-CoA => CoA + H+ + 1,2-dianteisopentadecanoyl-sn-glycerol 3-phosphate (12-methyl-tetradecanoyl, anteiso-C15)  (cytoplasm)
   Genes: VDA_RS02670 or VDA_RS15985 or VDA_RS07135 or VDA_RS11065
   MetaNetX MNXR28675

83. anteisopentadecanoyl-phosphatidate cytidylyltransferase (DASYNAI15), EC 2.7.7.41
   CTP + H+ + 1,2-dianteisopentadecanoyl-sn-glycerol 3-phosphate (12-methyl-tetradecanoyl, anteiso-C15) => CDP-1,2-dianteisopentadecanoylglycerol (12-methyl-tetradecanoyl, anteiso-C15) + Diphosphate  (cytoplasm)
   Genes: VDA_RS01300
   MetaNetX MNXR80505

84. anteisopentadecanoyl-CDPdiacylglycerolsn-glycerol-3-phosphate 3-phosphatidyltransferase (PGSAAI15), EC 2.7.8.5
   CDP-1,2-dianteisopentadecanoylglycerol (12-methyl-tetradecanoyl, anteiso-C15) + Glycerol 3-phosphate => CMP + H+ + Phosphatidylglycerophosphate (12-methyl-tetradecanoyl, anteiso-C15)  (cytoplasm)
   Genes: VDA_RS07020
   MetaNetX MNXR28720

85. anteisopentadecanoyl-Phosphatidylglycerophosphate phosphohydrolase (PGPPAI15), EC 3.1.3.27
   H2O + Phosphatidylglycerophosphate (12-methyl-tetradecanoyl, anteiso-C15) => Phosphatidylglycerol (12-methyl-tetradecanoyl, anteiso-C15) + phosphate  (cytoplasm)
   Genes: VDA_RS09470 or VDA_RS06335
   MetaNetX MNXR28726

86. anteisopentadecanoyl-CDPdiacylglycerol-serine O-phosphatidyltransferase (PSSAAI15), EC 2.7.8.8
   CDP-1,2-dianteisopentadecanoylglycerol (12-methyl-tetradecanoyl, anteiso-C15) + L-serine => CMP + H+ + Phosphatidylserine (12-methyl-tetradecanoyl, anteiso-C15)  (cytoplasm)
   Genes: VDA_RS12170
   MetaNetX MNXR28687

87. anteisopentadecanoyl-phosphatidylserine decarboxylase (PSDAI15), EC 4.1.1.65
   H+ + Phosphatidylserine (12-methyl-tetradecanoyl, anteiso-C15) => CO2 + Phosphatidylethanolamine (12-methyl-tetradecanoyl, anteiso-C15)  (cytoplasm)
   Genes: VDA_RS11800 or VDA_RS12835
   MetaNetX MNXR28693

88. anteisoheptadecanoyl-glycerol-3-phosphate O-acyltransferase (G3PATAI17), EC 2.3.1.15
   fa12coa,Anteiso-C17:0 CoA Anteisoheptadecanoyl-CoA + Glycerol 3-phosphate => 1-anteisoheptadecanoyl-sn-glycerol 3-phosphate (14-methyl-hexadecanoyl, anteiso-C17) + CoA  (cytoplasm)
   Genes: VDA_RS13555 or (VDA_RS03295 and VDA_RS11170)
   MetaNetX MNXR28663

89. anteisoheptadecanoyl-1-acylglycerol-3-phosphate O-acyltransferase (ACOAAGPATAI17), EC 2.3.1.51
   1-anteisoheptadecanoyl-sn-glycerol 3-phosphate (14-methyl-hexadecanoyl, anteiso-C17) + fa12coa,Anteiso-C17:0 CoA Anteisoheptadecanoyl-CoA => CoA + 1,2-dianteisoheptadecanoyl-sn-glycerol 3-phosphate (14-methyl-hexadecanoyl, anteiso-C17)  (cytoplasm)
   Genes: VDA_RS11065 or VDA_RS07135 or VDA_RS02670 or VDA_RS15985
   MetaNetX MNXR28671

90. anteisoheptadecanoyl-phosphatidate cytidylyltransferase (DASYNAI17), EC 2.7.7.41
   CTP + H+ + 1,2-dianteisoheptadecanoyl-sn-glycerol 3-phosphate (14-methyl-hexadecanoyl, anteiso-C17) => CDP-1,2-dianteisoheptadecanoylglycerol (14-methyl-hexadecanoyl, anteiso-C17) + Diphosphate  (cytoplasm)
   Genes: VDA_RS01300
   MetaNetX MNXR80502

91. anteisoheptadecanoyl-CDPdiacylglycerolsn-glycerol-3-phosphate 3-phosphatidyltransferase (PGSAAI17), EC 2.7.8.5
   CDP-1,2-dianteisoheptadecanoylglycerol (14-methyl-hexadecanoyl, anteiso-C17) + Glycerol 3-phosphate => CMP + H+ + Phosphatidylglycerophosphate (14-methyl-hexadecanoyl, anteiso-C17)  (cytoplasm)
   Genes: VDA_RS07020
   MetaNetX MNXR28717

92. anteisoheptadecanoyl-Phosphatidylglycerophosphate phosphohydrolase (PGPPAI17), EC 3.1.3.27
   H2O + Phosphatidylglycerophosphate (14-methyl-hexadecanoyl, anteiso-C17) => Phosphatidylglycerol (14-methyl-hexadecanoyl, anteiso-C17) + phosphate  (cytoplasm)
   Genes: VDA_RS09470 or VDA_RS06335
   MetaNetX MNXR28723

93. anteisoheptadecanoyl-CDPdiacylglycerol-serine O-phosphatidyltransferase (PSSAAI17), EC 2.7.8.8
   CDP-1,2-dianteisoheptadecanoylglycerol (14-methyl-hexadecanoyl, anteiso-C17) + L-serine => CMP + H+ + Phosphatidylserine (14-methyl-hexadecanoyl, anteiso-C17)  (cytoplasm)
   Genes: VDA_RS12170
   MetaNetX MNXR28684